C5-Branched dibasic acid metabolism - Shinella zoogloeoides
KEGG pathway szo00660
Organism: Shinella zoogloeoides (Prokaryotes > Bacteria > Alphaproteobacteria > Shinella)
The steps and any description are KEGG's general ones. This genome's genes are matched to them by orthology.
Class: Metabolism > Carbohydrate metabolism

Isoleucine biosynthesis, pyruvate => 2-oxobutanoate (module M00535, partly present):
1) Pyruvate => (R)-2-Methylmalate. Reaction R07399. No gene is listed for this step.
2) (R)-2-Methylmalate <=> 2-Methylmaleate. (R)-2-Methylmalate <=> 2-Methylmaleate + H2O (R03896, EC 4.2.1.35). Catalysed by 3-isopropylmalate/(R)-2-methylmalate dehydratase large subunit: leuC (K8M09_16295); 3-isopropylmalate/(R)-2-methylmalate dehydratase small subunit: leuD (K8M09_17150).
3) 2-Methylmaleate <=> D-erythro-3-Methylmalate. 2-Methylmaleate + H2O <=> D-erythro-3-Methylmalate (R03898, EC 4.2.1.35). Catalysed by 3-isopropylmalate/(R)-2-methylmalate dehydratase large subunit: leuC; 3-isopropylmalate/(R)-2-methylmalate dehydratase small subunit: leuD.
4) D-erythro-3-Methylmalate <=> 2-Oxobutanoate. 2-Oxobutanoate + CO2 + NADH + H+ <=> D-erythro-3-Methylmalate + NAD+ (R00994, EC 1.1.1.85). Catalysed by 3-isopropylmalate dehydrogenase: leuB (K8M09_17160).

Further reactions:
* Pyruvate => (S)-2-Acetolactate. (S)-2-Acetolactate + CO2 <=> 2 Pyruvate (R00226, EC 2.2.1.6). Catalysed by acetolactate synthase I/II/III large subunit: K8M09_01180, K8M09_10130, K8M09_10640, K8M09_12950; acetolactate synthase I/III small subunit: ilvN (K8M09_10125).
* Itaconate <=> Itaconyl-CoA. ATP + Itaconate + CoA <=> ADP + Orthophosphate + Itaconyl-CoA (R02404, EC 6.2.1.5). Catalysed by succinyl-CoA synthetase alpha subunit: sucD (K8M09_15870); succinyl-CoA synthetase beta subunit: sucC (K8M09_15875).
